Organism: Salvia hispanica

Inferred computationally, by protein orthology, from the curated rice pathway; names of forms and residue numbers follow that pathway's proteins.

Steps:

Reaction 1: Transcription of OsETR2
Outputs: Homologues of OsETR2
Compartment: nucleoplasm
Where:
  Homologues of OsETR2 = any of g33655, g27464, g34043

Participating genes (3): g27464, g33655, g34043

These steps make up the pathway: Ethylene mediated signaling
Plant Reactome R-SHI-5225756; GO: ethylene-activated signaling pathway (GO:0009873)

Part of: Ethylene biosynthesis and signaling